A KEGG organism pathway
Organism: Molothrus aeneus (bronzed cowbird) (Eukaryotes > Animals > Birds > Passeriformes)
The steps and any description are KEGG's general ones. This genome's genes are matched to them by orthology.
Only part of this genome's gene assignments is listed here.

Reaction sequence 1 (genes listed for only part of it):
Step 1: L-Glutamate => 4-Aminobutanoate. L-Glutamate <=> 4-Aminobutanoate + CO2 (R00261, EC 4.1.1.15). Catalysed by glutamate decarboxylase: GAD2 (136557887), GAD1 (136558863).
Step 2: 4-Aminobutanoate <=> Succinate semialdehyde. Reaction R01648 or R10178.
Step 3: Succinate semialdehyde => Succinate. Succinate semialdehyde + NAD+ + H2O <=> Succinate + NADH + H+ (R00713, EC 1.2.1.24). Catalysed by succinate-semialdehyde dehydrogenase: ALDH5A1 (136561562).

Further reactions:
- (S)-3-Hydroxy-3-methylglutaryl-CoA => Acetoacetate + Acetyl-CoA. (S)-3-Hydroxy-3-methylglutaryl-CoA <=> Acetyl-CoA + Acetoacetate (R01360, EC 4.1.3.4). Catalysed by hydroxymethylglutaryl-CoA lyase: HMGCLL1 (136554931), HMGCL (136565970).
- Acetoacetate <=> (R)-3-Hydroxybutanoate. (R)-3-Hydroxybutanoate + NAD+ <=> Acetoacetate + NADH + H+ (R01361, EC 1.1.1.30). Catalysed by 3-hydroxybutyrate dehydrogenase: BDH1 (136560504), 136560505.
- Acetoacetate <=> Acetoacetyl-CoA. Succinyl-CoA + Acetoacetate <=> Succinate + Acetoacetyl-CoA (R00410, EC 2.8.3.5). Catalysed by 3-oxoacid CoA-transferase: OXCT1 (136571030).
- Acetoacetate => Acetoacetyl-CoA. ATP + Acetoacetate + CoA <=> AMP + Diphosphate + Acetoacetyl-CoA (R01357, EC 6.2.1.16). Catalysed by acetoacetyl-CoA synthetase: AACS (136564303).
- Butanoyl-CoA => Crotonoyl-CoA. Butanoyl-CoA + FAD <=> FADH2 + Crotonoyl-CoA (R01175, EC 1.3.8.1). Catalysed by butyryl-CoA dehydrogenase: ACADS (136564502).
- Crotonoyl-CoA <=> (S)-3-Hydroxybutanoyl-CoA. (S)-3-Hydroxybutanoyl-CoA <=> Crotonoyl-CoA + H2O (R03026, EC 4.2.1.17). Catalysed by enoyl-CoA hydratase: ECHS1 (136559491); enoyl-CoA hydratase / 3-hydroxyacyl-CoA dehydrogenase / 3,2-trans-enoyl-CoA isomerase: EHHADH (136560708); enoyl-CoA hydratase / long-chain 3-hydroxyacyl-CoA dehydrogenase: HADHA (136555106).
- (S)-3-Hydroxybutanoyl-CoA <=> Acetoacetyl-CoA. (S)-3-Hydroxybutanoyl-CoA + NAD+ <=> Acetoacetyl-CoA + NADH + H+ (R01975, EC 1.1.1.35). Catalysed by 3-hydroxyacyl-CoA dehydrogenase: HADH (136555457); enoyl-CoA hydratase / 3-hydroxyacyl-CoA dehydrogenase / 3,2-trans-enoyl-CoA isomerase: EHHADH.
- 2-Oxoglutarate => 2-Hydroxyglutarate. 2-Hydroxyglutarate + FAD <=> 2-Oxoglutarate + FADH2 (R03534, EC 1.1.99.2). Catalysed by 2-hydroxyglutarate dehydrogenase: L2HGDH (136557704).

The pathway described above: Butanoate metabolism - Molothrus aeneus (bronzed cowbird)
KEGG pathway maen00650
Class: Metabolism > Carbohydrate metabolism
